# Lipid metabolism > fatty acid biosynthesis > endoplasmic reticulum-localized fatty acid elongase (FAE) system > fatty acid elongation complex

Organism: Chara braunii
Source: MapMan bin assignment (PLAZA 5.0)

Lipid metabolism > fatty acid biosynthesis > endoplasmic reticulum-localized fatty acid elongase (FAE) system > fatty acid elongation complex > 3-ketoacyl-CoA reductase (KCR) (1):
CBR_g33

Lipid metabolism > fatty acid biosynthesis > endoplasmic reticulum-localized fatty acid elongase (FAE) system > fatty acid elongation complex > enoyl-CoA reductase (ECR) (1):
CBR_g107

Lipid metabolism > fatty acid biosynthesis > endoplasmic reticulum-localized fatty acid elongase (FAE) system > fatty acid elongation complex > condensing enzyme activities (3):
CBR_g40371, CBR_g48498, CBR_g924

Identifier: 5.1.6.1
Parent bin: Lipid metabolism > fatty acid biosynthesis > endoplasmic reticulum-localized fatty acid elongase (FAE) system
Child terms with annotated genes: Lipid metabolism > fatty acid biosynthesis > endoplasmic reticulum-localized fatty acid elongase (FAE) system > fatty acid elongation complex > 3-ketoacyl-CoA reductase (KCR) (1); Lipid metabolism > fatty acid biosynthesis > endoplasmic reticulum-localized fatty acid elongase (FAE) system > fatty acid elongation complex > enoyl-CoA reductase (ECR) (1); Lipid metabolism > fatty acid biosynthesis > endoplasmic reticulum-localized fatty acid elongase (FAE) system > fatty acid elongation complex > condensing enzyme activities (3)
